Organism: Pseudarcicella hirudinis. Proteins placed by automatic annotation (unreviewed entries).

Other members. Genes: glgB (SAMN04515674_102551, A0A1I5PN95)

Pathway: glycogen biosynthesis (glycan biosynthesis) in Pseudarcicella hirudinis.
